Organism: Microbotryum silenes-dioicae. Proteins placed by automatic annotation (unreviewed entries).

Member: tRNA carboxymethyluridine synthase (EC 2.3.1.311). Genes: BQ5605_C003g02546 (BQ5605_C003G02546, A0A2X0NZ34)
  uridine(34) in tRNA + acetyl-CoA + S-adenosyl-L-methionine + H2O = 5-(carboxymethyl)uridine(34) in tRNA + 5'-deoxyadenosine + L-methionine + CoA + 2 H(+) [RHEA:61020]
Other members. Genes: BQ5605_C010g06059 (BQ5605_C010G06059, A0A2X0LUM1), BQ5605_C016g08263 (BQ5605_C016G08263, A0A2X0LZP6), BQ5605_C008g05000 (BQ5605_C008G05000, A0A2X0MG11), BQ5605_C001g00066 (BQ5605_C001G00066, A0A2X0P569), BQ5605_C001g00715 (BQ5605_C001G00715, A0A2X0P6K2), BQ5605_C007g04522 (BQ5605_C007G04522, A0A2X0P9M1), BQ5605_C009g05410 (BQ5605_C009G05410, A0A2X0PEL0), BQ5605_C050g12488 (BQ5605_C050G12488, A0A2X0PMZ3)

Pathway: 5-methoxycarbonylmethyl-2-thiouridine-tRNA biosynthesis (trna modification) in Microbotryum silenes-dioicae.
